A KEGG organism pathway
Organism: Kineobactrum salinum (Prokaryotes > Bacteria > other Gammaproteobacteria > Kineobactrum)
Genes are placed on KEGG's reference pathway by orthology. The organism may not use every step.

Reactions:
UDP-glucose <=> UDP-glucuronate. UDP-glucose + H2O + 2 NAD+ <=> UDP-glucuronate + 2 NADH + 2 H+ (R00286, EC 1.1.1.22). Catalysed by UDPglucose 6-dehydrogenase: G3T16_12705.
D-Xylulose <=> D-Xylulose 5-phosphate. ATP + D-Xylulose <=> ADP + D-Xylulose 5-phosphate (R01639, EC 2.7.1.17). Catalysed by xylulokinase: G3T16_06370.
D-Glucose 1-phosphate => UDP-glucose. UTP + D-Glucose 1-phosphate <=> Diphosphate + UDP-glucose (R00289, EC 2.7.7.9). Catalysed by UTP--glucose-1-phosphate uridylyltransferase: galU (G3T16_13310).
D-Ribulose 5-phosphate <=> D-Xylulose 5-phosphate (R01529, EC 5.1.3.1). Catalysed by ribulose-phosphate 3-epimerase: rpe (G3T16_11705).

The pathway described above: Pentose and glucuronate interconversions - Kineobactrum salinum
KEGG pathway kim00040
Class: Metabolism > Carbohydrate metabolism
